FGF13
Organism: Homo sapiens
Evidence: text mining, prediction, high-throughput screens or automatic expansion of pathway diagrams; not curated as such by hand
Identifier: Q92913
Protein name: Fibroblast growth factor 13

Text-mined or predicted regulation:
AR (Androgen receptor) regulates transcription of FGF13 [ARACNe-GTEx, HTRIdb, RegNetwork, TRED, DoRothEA confidence D; PMID 20610535]
Transcription factors without a cited paper, each regulates transcription of FGF13: AHR, ARNT, ATF1, ATF7, CEBPG, CREB3, EOMES, IKZF1, MEIS2, NANOG, NME2, PBX2, POU5F1 [ReMap, DoRothEA confidence D]; CTCF, FOS, FOXA1, MITF, PRDM14, SOX2, TFAP2C, VDR [PAZAR, DoRothEA confidence D]; GATA3 [HOCOMOCO, PAZAR, DoRothEA confidence C]; HOXB7, MYB [RegNetwork, TRED, DoRothEA confidence D]; MAFG [HOCOMOCO, ReMap, DoRothEA confidence C]